Transcriptional cascade regulating adipogenesis
Organism: Bos taurus. WikiPathways WP4211.
This pathway was inferred from Homo sapiens pathway WP4211.gpml (WP4211_r107570) with a 84.0% conversion rate.
Classified as: fat cell; signaling pathway pertinent to development

Peroxisome proliferator-activated receptor gamma (PPARG) lies at the core of the transcriptional cascade that regulates adipogenesis. The expression of PPARG is regulated by several pro-adipogenic (green) and anti-adipogenic (orange) factors. PPARG itself is activated by an as-yet-uncharacterized ligand. CCAAT-enhancer-binding protein alpha (C/EBPA) is regulated through a series of inhibitory protein–protein interactions. Some transcription-factor families have several members that participate in adipogenesis, such as the Krüppel-like factors (KLFs). Rosen et al. Figure 2a

Interactions (the order is not curated; it follows the arrows of the diagram):
1. KLF15 stimulates PPARG
2. PPARG stimulates Genes of terminal adipocyte differentiation
3. PPARG stimulates CEBPA
4. CEBPA stimulates PPARG
5. CEBPA stimulates Genes of terminal adipocyte differentiation
6. KLF2 -| PPARG
7. KLF5 stimulates PPARG
8. SREBF1 stimulates PPARG
9. CEBPG -| CEBPB
10. CEBPB is linked to CEBPD
11. DDIT3 -| CEBPB
12. EGR2 stimulates CEBPB
13. (CEBPD, CEBPB) stimulates PPARG
14. (CEBPD, CEBPB) stimulates CEBPA
15. GATA2:GATA3 complex -| PPARG
16. GATA2:GATA3 complex -| CEBPA

Genes and proteins (13): GATA2, GATA3, CEBPA, CEBPG, KLF5, SREBF1, CEBPD, CEBPB, PPARG, KLF2, EGR2, DDIT3, KLF15

Diagram labels: Anti-adipogenic; Pro-adipogenic
References:
- Rosen ED et al. (2006) Adipocyte differentiation from the inside out. Nat Rev Mol Cell Biol. PMID 17139329